# Pyruvate metabolism - Natrinema longum
KEGG pathway hlo00620
Organism: Natrinema longum (Prokaryotes > Archaea > Methanobacteriota > Natrinema)
Derived from the reference map by orthology, which does not show that the pathway is active here.
Class: Metabolism > Carbohydrate metabolism

## Pyruvate oxidation, pyruvate => acetyl-CoA (module M00307, complete in this genome)
1) Pyruvate + Thiamin diphosphate => 2-(alpha-Hydroxyethyl)thiamine diphosphate. Pyruvate + Thiamin diphosphate <=> 2-(alpha-Hydroxyethyl)thiamine diphosphate + CO2 (R00014, EC 1.2.4.1). Catalysed by pyruvate dehydrogenase E1 component subunit alpha: pdhA (J0X27_06890), pdhA (J0X27_07920); pyruvate dehydrogenase E1 component subunit beta: J0X27_07915.
2) 2-(alpha-Hydroxyethyl)thiamine diphosphate + Enzyme N6-(lipoyl)lysine <=> [Dihydrolipoyllysine-residue acetyltransferase] S-acetyldihydrolipoyllysine + Thiamin diphosphate (R03270, EC 1.2.4.1). Catalysed by pyruvate dehydrogenase E1 component subunit alpha: pdhA; pyruvate dehydrogenase E1 component subunit beta: J0X27_07915.
3) [Dihydrolipoyllysine-residue acetyltransferase] S-acetyldihydrolipoyllysine <=> Acetyl-CoA + Enzyme N6-(dihydrolipoyl)lysine. Acetyl-CoA + Enzyme N6-(dihydrolipoyl)lysine <=> CoA + [Dihydrolipoyllysine-residue acetyltransferase] S-acetyldihydrolipoyllysine (R02569, EC 2.3.1.12). Catalysed by pyruvate dehydrogenase E2 component (dihydrolipoyllysine-residue acetyltransferase): J0X27_07910.
  Alternative to steps 1-3: Pyruvate => Acetyl-CoA. Pyruvate + CoA + NAD+ <=> Acetyl-CoA + CO2 + NADH + H+ (R00209, EC 1.2.1.104). Catalysed by pyruvate dehydrogenase E1 component subunit alpha: pdhA; pyruvate dehydrogenase E1 component subunit beta: J0X27_07915; dihydrolipoyl dehydrogenase: lpdA (J0X27_07820); pyruvate dehydrogenase E2 component (dihydrolipoyllysine-residue acetyltransferase): J0X27_07910. Alternatively: 2 Reduced ferredoxin + Acetyl-CoA + CO2 + 2 H+ <=> 2 Oxidized ferredoxin + Pyruvate + CoA (R01196, EC 1.2.7.1, 1.2.7.11). Catalysed by pyruvate ferredoxin oxidoreductase alpha subunit: J0X27_15455; pyruvate ferredoxin oxidoreductase beta subunit: J0X27_15460; 2-oxoglutarate/2-oxoacid ferredoxin oxidoreductase subunit alpha: J0X27_01175; 2-oxoglutarate/2-oxoacid ferredoxin oxidoreductase subunit beta: J0X27_01180.
4) Enzyme N6-(dihydrolipoyl)lysine <=> Enzyme N6-(lipoyl)lysine. Enzyme N6-(dihydrolipoyl)lysine + NAD+ <=> Enzyme N6-(lipoyl)lysine + NADH + H+ (R07618, EC 1.8.1.4). Catalysed by dihydrolipoyl dehydrogenase: lpdA.

## CAM (Crassulacean acid metabolism), dark (module M00168, complete in this genome)
1) Phosphoenolpyruvate + CO2 => Oxaloacetate. Orthophosphate + Oxaloacetate <=> H2O + Phosphoenolpyruvate + CO2 (R00345, EC 4.1.1.31). Catalysed by phosphoenolpyruvate carboxylase: ppc (J0X27_14940).
2) Oxaloacetate <=> (S)-Malate. (S)-Malate + NAD+ <=> Oxaloacetate + NADH + H+ (R00342, EC 1.1.1.37). Catalysed by malate dehydrogenase: J0X27_08955.

## Further reactions
  (S)-Malate <=> Pyruvate + CO2. (S)-Malate + NADP+ <=> Pyruvate + CO2 + NADPH + H+ (R00216, EC 1.1.1.40). Catalysed by malate dehydrogenase (oxaloacetate-decarboxylating)(NADP+): J0X27_01765, J0X27_17450.
  Pyruvate <=> Phosphoenolpyruvate. ATP + Pyruvate + H2O <=> AMP + Phosphoenolpyruvate + Orthophosphate (R00199, EC 2.7.9.2). Catalysed by pyruvate, water dikinase: ppsA (J0X27_17230).
  Phosphoenolpyruvate => Pyruvate. ATP + Pyruvate <=> ADP + Phosphoenolpyruvate (R00200, EC 2.7.1.40). Catalysed by pyruvate kinase: pyk (J0X27_10100).
  Acetyl phosphate => Acetate. Acetyl phosphate + H2O <=> Acetate + Orthophosphate (R00317, EC 3.6.1.7). Catalysed by acylphosphatase: J0X27_02015.
  Acetate <=> Acetyl-CoA. ATP + Acetate + CoA <=> ADP + Acetyl-CoA + Orthophosphate (R00229, EC 6.2.1.13). Catalysed by acetate---CoA ligase (ADP-forming): J0X27_15750.
  Acetate <=> Acetyl adenylate. ATP + Acetate <=> Diphosphate + Acetyl adenylate (R00316, EC 6.2.1.1). Catalysed by acetyl-CoA synthetase: J0X27_01045, J0X27_01440, acs (J0X27_15225), acs (J0X27_15235).
  Acetyl adenylate <=> Acetyl-CoA. Acetyl adenylate + CoA <=> AMP + Acetyl-CoA (R00236, EC 6.2.1.1). Catalysed by acetyl-CoA synthetase: J0X27_01045, J0X27_01440, acs.
  Acetyl-CoA => Acetoacetyl-CoA. 2 Acetyl-CoA <=> CoA + Acetoacetyl-CoA (R00238, EC 2.3.1.9). Catalysed by acetyl-CoA C-acetyltransferase: J0X27_01535, J0X27_02760, J0X27_17050.
  Acetyl-CoA => Malonyl-CoA. ATP + Acetyl-CoA + HCO3- <=> ADP + Orthophosphate + Malonyl-CoA (R00742, EC 6.4.1.2). Catalysed by acetyl-CoA/propionyl-CoA/long-chain acyl-CoA carboxylase, biotin carboxylase, biotin carboxyl carrier protein: J0X27_02840.
  Acetyl-CoA => alpha-Isopropylmalate. alpha-Isopropylmalate + CoA <=> Acetyl-CoA + 3-Methyl-2-oxobutanoic acid + H2O (R01213, EC 2.3.3.13). Catalysed by 2-isopropylmalate synthase: J0X27_11730.
  (R)-Lactate => Pyruvate. (R)-Lactate + 2 Ferricytochrome c <=> Pyruvate + 2 Ferrocytochrome c + 2 H+ (R00197, EC 1.1.2.4). Catalysed by D-lactate dehydrogenase (cytochrome): J0X27_03195.
  Oxaloacetate <=> Phosphoenolpyruvate. ATP + Oxaloacetate <=> ADP + Phosphoenolpyruvate + CO2 (R00341, EC 4.1.1.49). Catalysed by phosphoenolpyruvate carboxykinase (ATP): J0X27_15885.
  Phosphoenolpyruvate => Pyruvate. Nucleoside triphosphate + Pyruvate <=> NDP + Phosphoenolpyruvate (R02320, EC 2.7.1.40). Catalysed by pyruvate kinase: pyk.
  (S)-Malate <=> Fumarate. (S)-Malate <=> Fumarate + H2O (R01082, EC 4.2.1.2). Catalysed by fumarate hydratase, class II: J0X27_00660.
  (S)-Lactate => Acetate. (S)-Lactate + Oxygen <=> Acetate + CO2 + H2O (R00319, EC 1.13.12.4). Catalysed by lactate 2-monooxygenase: J0X27_01030.
  Acetaldehyde <=> Acetate. Acetaldehyde + NAD+ + H2O <=> Acetate + NADH + H+ (R00710, EC 1.2.1.3). Catalysed by aldehyde dehydrogenase (NAD+): J0X27_00170, J0X27_08345, J0X27_08370, J0X27_08495, J0X27_15135.
  Ethanol <=> Acetaldehyde. Ethanol + NAD+ <=> Acetaldehyde + NADH + H+ (R00754, EC 1.1.1.1). Catalysed by alcohol dehydrogenase, propanol-preferring: J0X27_08690, J0X27_17445.
  (R)-S-Lactoylglutathione => (R)-Lactate. (R)-S-Lactoylglutathione + H2O <=> Glutathione + (R)-Lactate (R01736, EC 3.1.2.6). Catalysed by hydroxyacylglutathione hydrolase: J0X27_06265, J0X27_14770.
  (R)-S-Lactoylglutathione <=> Methylglyoxal. (R)-S-Lactoylglutathione <=> Glutathione + Methylglyoxal (R02530, EC 4.4.1.5). Catalysed by lactoylglutathione lyase: J0X27_13710, J0X27_17780.

## Modules complete in this genome
  CAM (Crassulacean acid metabolism), dark (M00168)
  Pyruvate oxidation, pyruvate => acetyl-CoA (M00307)
